Pyruvate fermentation in Lacticaseibacillus saniviri JCM 17471 = DSM 24301

Class: Fermentation. Proteins placed by automatic annotation (unreviewed entries).

Sub-pathway: formate from pyruvate
Step 1 of 1: formate C-acetyltransferase (EC 2.3.1.54). Genes: IV56_GL001385 (A0A0R2MX78)
  formate + acetyl-CoA = pyruvate + CoA [RHEA:11844]
